Ubiquinone and other terpenoid-quinone biosynthesis - Uncinocarpus reesii
KEGG pathway ure00130
Organism: Uncinocarpus reesii (Eukaryotes > Fungi > Ascomycetes > Eurotiomycetes)
Genes are placed on KEGG's reference pathway by orthology. The organism may not use every step.
Class: Metabolism > Metabolism of cofactors and vitamins

[Ubiquinone biosynthesis, eukaryotes, 4-hydroxybenzoate + polyprenyl-PP => ubiquinone (module M00128, complete in this genome)]
1. 4-Hydroxybenzoate + all-trans-Polyprenyl diphosphate => 4-Hydroxy-3-polyprenylbenzoate. all-trans-Polyprenyl diphosphate + 4-Hydroxybenzoate <=> 4-Hydroxy-3-polyprenylbenzoate + Diphosphate (R05000, EC 2.5.1.39). Catalysed by 4-hydroxybenzoate polyprenyltransferase: UREG_05656.
2. 4-Hydroxy-3-polyprenylbenzoate => 3,4-Dihydroxy-5-polyprenylbenzoate. 4-Hydroxy-3-polyprenylbenzoate + 2 Reduced [2Fe-2S] ferredoxin + Oxygen + 2 H+ <=> 3,4-Dihydroxy-5-polyprenylbenzoate + 2 Oxidized [2Fe-2S] ferredoxin + H2O (R08770, EC 1.14.15.45). Catalysed by 4-hydroxy-3-polyprenylbenzoate 5-hydroxylase / 2-methoxy-6-polyprenylphenol 4-hydroxylase: UREG_00625.
3. 3,4-Dihydroxy-5-polyprenylbenzoate => 3-Methoxy-4-hydroxy-5-polyprenylbenzoate. 3,4-Dihydroxy-5-polyprenylbenzoate + S-Adenosyl-L-methionine <=> 3-Methoxy-4-hydroxy-5-polyprenylbenzoate + S-Adenosyl-L-homocysteine (R08771, EC 2.1.1.114). Catalysed by polyprenyldihydroxybenzoate methyltransferase / 3-demethylubiquinol 3-O-methyltransferase: UREG_00594.
4. 3-Methoxy-4-hydroxy-5-polyprenylbenzoate => 2-Polyprenyl-6-methoxyphenol. 3-Methoxy-4-hydroxy-5-polyprenylbenzoate <=> 2-Polyprenyl-6-methoxyphenol + CO2 (R08772, EC 4.1.1.130). Catalysed by 4-hydroxy-3-methoxy-5-polyprenylbenzoate decarboxylase: UREG_00480.
5. 2-Polyprenyl-6-methoxyphenol => 2-Methoxy-6-all-trans-polyprenyl-1,4-benzoquinol. 2-Polyprenyl-6-methoxyphenol + 2 Reduced [2Fe-2S] ferredoxin + Oxygen + 2 H+ <=> 2-Methoxy-6-all-trans-polyprenyl-1,4-benzoquinol + 2 Oxidized [2Fe-2S] ferredoxin + H2O (R13426, EC 1.14.15.46). Catalysed by 4-hydroxy-3-polyprenylbenzoate 5-hydroxylase / 2-methoxy-6-polyprenylphenol 4-hydroxylase: UREG_00625.
6. 2-Methoxy-6-all-trans-polyprenyl-1,4-benzoquinol => 5-Methoxy-2-methyl-3-(all-trans-polyprenyl)benzene-1,4-diol. S-Adenosyl-L-methionine + 2-Methoxy-6-all-trans-polyprenyl-1,4-benzoquinol <=> S-Adenosyl-L-homocysteine + 5-Methoxy-2-methyl-3-(all-trans-polyprenyl)benzene-1,4-diol (R09737, EC 2.1.1.201). Catalysed by 2-methoxy-6-polyprenyl-1,4-benzoquinol methylase: UREG_01279.
7. 5-Methoxy-2-methyl-3-(all-trans-polyprenyl)benzene-1,4-diol <=> 2-Polyprenyl-3-methyl-6-methoxy-1,4-benzoquinone. Reaction R13456. No gene is listed for this step.
8. 2-Polyprenyl-3-methyl-6-methoxy-1,4-benzoquinone => 2-Polyprenyl-3-methyl-5-hydroxy-6-methoxy-1,4-benzoquinone. 2-Polyprenyl-3-methyl-6-methoxy-1,4-benzoquinone + NADH + Oxygen <=> 2-Polyprenyl-3-methyl-5-hydroxy-6-methoxy-1,4-benzoquinone + NAD+ + H2O (R13408, EC 1.14.13.253). Catalysed by 3-demethoxyubiquinone 3-hydroxylase (NADH): UREG_06138.
9. 2-Polyprenyl-3-methyl-5-hydroxy-6-methoxy-1,4-benzoquinone <=> Ubiquinone. 2-Polyprenyl-3-methyl-5-hydroxy-6-methoxy-1,4-benzoquinone + S-Adenosyl-L-methionine <=> Ubiquinone + S-Adenosyl-L-homocysteine (R08781, EC 2.1.1.64). Catalysed by polyprenyldihydroxybenzoate methyltransferase / 3-demethylubiquinol 3-O-methyltransferase: UREG_00594.

[Further reactions]
* Phylloquinone => Phylloquinol. Phylloquinone + NADH + H+ <=> Phylloquinol + NAD+ (R03816, EC 1.6.5.2). Catalysed by NAD(P)H dehydrogenase (quinone): UREG_06758.
* Menaquinone => Menaquinol. Menaquinone + H+ + NADH <=> Menaquinol + NAD+ (R02964, EC 1.6.5.2). Catalysed by NAD(P)H dehydrogenase (quinone): UREG_06758.
* L-Tyrosine => 3-(4-Hydroxyphenyl)pyruvate. L-Tyrosine + 2-Oxoglutarate <=> 3-(4-Hydroxyphenyl)pyruvate + L-Glutamate (R00734, EC 2.6.1.5, 2.6.1.57). Catalysed by aromatic amino acid aminotransferase I / 2-aminoadipate transaminase: UREG_01826.
* 3-(4-Hydroxyphenyl)pyruvate => Homogentisate. 3-(4-Hydroxyphenyl)pyruvate + Oxygen <=> Homogentisate + CO2 (R02521, EC 1.13.11.27). Catalysed by 4-hydroxyphenylpyruvate dioxygenase: UREG_01236, UREG_05130.
* 4-Coumarate => p-Coumaroyl-CoA. ATP + 4-Coumarate + CoA <=> AMP + Diphosphate + p-Coumaroyl-CoA (R01616, EC 6.2.1.12). Catalysed by 4-coumarate--CoA ligase: UREG_00557, UREG_01394, UREG_03435, UREG_03652, UREG_07176.
* 2-Hexaprenyl-3-methyl-5-hydroxy-6-methoxy-1,4-benzoquinone => Ubiquinone. 2-Hexaprenyl-3-methyl-5-hydroxy-6-methoxy-1,4-benzoquinone + S-Adenosyl-L-methionine <=> Ubiquinone-6 + S-Adenosyl-L-homocysteine (R02175, EC 2.1.1.64). Catalysed by polyprenyldihydroxybenzoate methyltransferase / 3-demethylubiquinol 3-O-methyltransferase: UREG_00594.
* S-Adenosyl-L-methionine + 3-Demethylubiquinone-9 <=> S-Adenosyl-L-homocysteine + Ubiquinone-9 (R07235, EC 2.1.1.64). Catalysed by polyprenyldihydroxybenzoate methyltransferase / 3-demethylubiquinol 3-O-methyltransferase: UREG_00594.
* 2-Polyprenyl-6-methoxyphenol + Oxygen <=> 2-Polyprenyl-6-methoxy-1,4-benzoquinone + H2O (R08773, EC 1.14.13.-). Catalysed by 4-hydroxy-3-polyprenylbenzoate 5-hydroxylase / 2-methoxy-6-polyprenylphenol 4-hydroxylase: UREG_00625.
* 2-Polyprenyl-6-methoxy-1,4-benzoquinone + S-Adenosyl-L-methionine <=> 2-Polyprenyl-3-methyl-6-methoxy-1,4-benzoquinone + S-Adenosyl-L-homocysteine (R08774). Catalysed by 2-methoxy-6-polyprenyl-1,4-benzoquinol methylase: UREG_01279.

[Modules complete in this genome]
* Ubiquinone biosynthesis, eukaryotes, 4-hydroxybenzoate + polyprenyl-PP => ubiquinone (M00128)
